Organism: Danio rerio

Receptors in cell-cell communication lists:
1. NRP2_PLXNA4: listed by CellChatDB; SEMA3 signalling; secreted signaling; PMID 27533782
2. nrp1a (Neuropilin-1a): listed by ConnectomeDB2025; inferred from the human pair; PMID 15802023, 9331348
3. nrp2a+plxna1a: listed by CellChatDB; SEMA3 signalling; secreted signaling; PMID 27533782
4. nrp2a+plxna2: listed by CellChatDB; SEMA3 signalling; secreted signaling; PMID 27533782
5. nrp2a+plxna3: listed by CellChatDB; SEMA3 signalling; secreted signaling; PMID 27533782
6. nrp2b: listed by ConnectomeDB2025; inferred from the human pair; PMID 15721238, 26156437, 9331348, 9856463
7. nrp2b+plxna1a: listed by CellChatDB; SEMA3 signalling; secreted signaling; PMID 27533782
8. nrp2b+plxna2: listed by CellChatDB; SEMA3 signalling; secreted signaling; PMID 27533782
9. nrp2b+plxna3: listed by CellChatDB; SEMA3 signalling; secreted signaling; PMID 27533782
10. plxna1a: listed by ConnectomeDB2025; inferred from the human pair; PMID 11239433, 26156437
11. plxna2: listed by ConnectomeDB2025; inferred from the human pair; PMID 11239433
12. plxna3 (Plexin A3): listed by ConnectomeDB2025; inferred from the human pair; PMID 15721238, 25143608

Ligand: sema3fb